Mureine biosynthesis in Candidatus Saccharibacteria bacterium RAAC3 TM7 1

Genome GCA_000503915.1 (Other_Bacteria); 10 of 11 orthologous groups present.

- MurA, UDP-N-acetylglucosamine enolpyruvyl transferase (COG0766; EC 2.5.1.7): RAAC3_TM7C00001G0116 (AHB41986.1, 532 aa)
  phosphoenolpyruvate + UDP-N-acetyl-alpha-D-glucosamine = UDP-N-acetyl-3-O-(1-carboxyvinyl)-alpha-D-glucosamine + phosphate
- MurB, UDP-N-acetylmuramate dehydrogenase (COG0812; 1.3.1.98): RAAC3_TM7C00001G0108 (AHB41978.1, 339 aa)
  UDP-N-acetyl-alpha-D-muramate + NADP(+) = UDP-N-acetyl-3-O-(1-carboxyvinyl)-alpha-D-glucosamine + NADPH + H(+)
- MurC, UDP-N-acetylmuramate-alanine ligase (COG0773; EC 6.3.2.8): RAAC3_TM7C00001G0243 (AHB42105.1, 456 aa), RAAC3_TM7C00001G0348 (AHB42206.1, 350 aa)
  UDP-N-acetyl-alpha-D-muramate + L-alanine + ATP = UDP-N-acetyl-alpha-D-muramoyl-L-alanine + ADP + phosphate + H(+)
- MurD, UDP-N-acetylmuramoylalanine-D-glutamate ligase (COG0771; EC 6.3.2.9): RAAC3_TM7C00001G0581 (AHB42427.1, 411 aa)
  UDP-N-acetyl-alpha-D-muramoyl-L-alanine + D-glutamate + ATP = UDP-N-acetyl-alpha-D-muramoyl-L-alanyl-D-glutamate + ADP + phosphate + H(+)
- MurE, UDP-N-acetylmuramyl tripeptide synthase (COG0769; EC 6.3.2.13): RAAC3_TM7C00001G0144 (AHB42010.1, 427 aa), RAAC3_TM7C00001G0350 (AHB42207.1, 432 aa)
  UDP-N-acetyl-alpha-D-muramoyl-L-alanyl-D-glutamate + meso-2,6-diaminopimelate + ATP = UDP-N-acetyl-alpha-D-muramoyl-L-alanyl-gamma-D-glutamyl-meso-2,6-diaminopimelate + ADP + phosphate + H(+)
- MurF, UDP-N-acetylmuramyl pentapeptide synthase (COG0770; EC 6.3.2.10): RAAC3_TM7C00001G0943 (AHB42779.1, 428 aa)
  UDP-N-acetyl-alpha-D-muramoyl-L-alanyl-gamma-D-glutamyl-L-lysine + D-alanyl-D-alanine + ATP = UDP-N-acetyl-alpha-D-muramoyl-L-alanyl-gamma-D-glutamyl-L-lysyl-D-alanyl-D-alanine + ADP + phosphate + H(+)
- Rfe, UDP-N-acetylmuramyl pentapeptide phosphotransferase/UDP-N-acetylglucosamine-1-phosphate transferase (COG0472; EC 2.7.8.13): RAAC3_TM7C00001G0627 (AHB42473.1, 344 aa)
  UDP-N-acetyl-alpha-D-muramoyl-L-alanyl-gamma-D-glutamyl-L-lysyl-D-alanyl-D-alanine + di-trans,octa-cis-undecaprenyl phosphate = Mur2Ac(oyl-L-Ala-gamma-D-Glu-L-Lys-D-Ala-D-Ala)-di-trans,octa-cis-undecaprenyl diphosphate + UMP
- MurG, UDP-N-acetylglucosamine:LPS N-acetylglucosamine transferase (COG0707; EC 2.4.1.227): RAAC3_TM7C00001G0629 (AHB42475.1, 339 aa)
  Mur2Ac(oyl-L-Ala-gamma-D-Glu-L-Lys-D-Ala-D-Ala)-di-trans,octa-cis-undecaprenyl diphosphate + UDP-N-acetyl-alpha-D-glucosamine = beta-D-GlcNAc-(1->4)-Mur2Ac(oyl-L-Ala-gamma-D-Glu-L-Lys-D-Ala-D-Ala)-di-trans,octa-cis-undecaprenyl diphosphate + UDP + H(+)
- MurI, Glutamate racemase (COG0796; EC 5.1.1.3): RAAC3_TM7C00001G0582 (AHB42428.1, 213 aa)
  L-glutamate = D-glutamate
- DdlA, D-alanine-D-alanine ligase (COG1181; EC 6.3.2.4): RAAC3_TM7C00001G0957 (AHB42793.1, 319 aa)
  2 D-alanine + ATP = D-alanyl-D-alanine + ADP + phosphate + H(+)
Not found in this genome: Alr (COG0787)
